XMP biosynthesis via de novo pathway in Carboxydocella thermautotrophica DSM 16521

Class: Purine metabolism. Proteins placed by automatic annotation (unreviewed entries).

Sub-pathway: XMP from IMP
Step 1 of 1: IMP dehydrogenase (EC 1.1.1.205). Genes: guaB (SAMN02745885_00262, A0A1T4LR98)
  IMP + NAD(+) + H2O = XMP + NADH + H(+) [RHEA:11708]
